Organism: Eucalyptus grandis
Source: PlantRegMap (part 3 of 3)
Method: promoter scan with the factor's binding motif, no further support

Genes with the motif in their promoter, continued:
Eucgr.A02516, Eucgr.C03337, Eucgr.A02973, Eucgr.L00628, Eucgr.B01696, Eucgr.J00188, Eucgr.H02515, Eucgr.C02815, Eucgr.J02612, Eucgr.G00873, Eucgr.C02102, Eucgr.J03035, Eucgr.K01403, Eucgr.B02864, Eucgr.D01959, Eucgr.L03290, Eucgr.H01055, Eucgr.E03680, Eucgr.H03158, Eucgr.H01512, Eucgr.J00947, Eucgr.B00692, Eucgr.G00629, Eucgr.H02276, Eucgr.F00331,
Eucgr.H03190, Eucgr.F00955, Eucgr.K02389, Eucgr.B03171, Eucgr.H01534, Eucgr.B02617, Eucgr.A00949, Eucgr.C03308, Eucgr.G01187, Eucgr.E01187, Eucgr.I01467, Eucgr.L01089, Eucgr.H02550, Eucgr.K00944, Eucgr.F02054, Eucgr.F00133, Eucgr.J00230, Eucgr.K00069, Eucgr.H02752, Eucgr.F02800, Eucgr.H03881, Eucgr.F01299, Eucgr.J02604, Eucgr.B01737, Eucgr.B00538,
Eucgr.B02444, Eucgr.G03180, Eucgr.H02900, Eucgr.F03042, Eucgr.J03188, Eucgr.G00771, Eucgr.H04072, Eucgr.B01623, Eucgr.A02173, Eucgr.B00108, Eucgr.H00815, Eucgr.L02773, Eucgr.D02124, Eucgr.A01914, Eucgr.D00925, Eucgr.C03849, Eucgr.J02754, Eucgr.I02659, Eucgr.H00854, Eucgr.E03166, Eucgr.C01177, Eucgr.B02778, Eucgr.D01382, Eucgr.I01994, Eucgr.I02016,
Eucgr.D01375, Eucgr.C00770, Eucgr.A02256, Eucgr.H04611, Eucgr.L01310, Eucgr.H00594, Eucgr.I02313, Eucgr.D00265, Eucgr.L03369, Eucgr.C00284, Eucgr.L03769, Eucgr.I00020, Eucgr.F00510, Eucgr.G02326, Eucgr.E02826, Eucgr.D00607, Eucgr.C03835, Eucgr.F01615, Eucgr.J00171, Eucgr.D02013, Eucgr.I02512, Eucgr.F02049, Eucgr.B01944, Eucgr.G03250, Eucgr.C00788,
Eucgr.D01095, Eucgr.D00792, Eucgr.D00032, Eucgr.E01507, Eucgr.K01964, Eucgr.I01633, Eucgr.E01190, Eucgr.H00611, Eucgr.J02000, Eucgr.H01736, Eucgr.E00251, Eucgr.B02353, Eucgr.F00581, Eucgr.G01929, Eucgr.E00119, Eucgr.H05056, Eucgr.I00977, Eucgr.H02438, Eucgr.J00034, Eucgr.D01979, Eucgr.K02714, Eucgr.B00700, Eucgr.E04113, Eucgr.C03750, Eucgr.I01391,
Eucgr.C01098, Eucgr.L00543, Eucgr.L01821, Eucgr.H04725, Eucgr.C04026, Eucgr.A01623, Eucgr.K03341, Eucgr.B02557, Eucgr.J02825, Eucgr.A01001, Eucgr.E01259, Eucgr.D01760, Eucgr.H01728, Eucgr.I01932, Eucgr.H00748, Eucgr.K00067, Eucgr.G02491, Eucgr.A02993, Eucgr.J00460, Eucgr.L01088, Eucgr.F02902, Eucgr.H03423, Eucgr.D02522, Eucgr.C02447, Eucgr.L01669,
Eucgr.B03981, Eucgr.E01476, Eucgr.A00286, Eucgr.K01811, Eucgr.G00081, Eucgr.F03285, Eucgr.H04522, Eucgr.K02010, Eucgr.L02413, Eucgr.B00368, Eucgr.H02975, Eucgr.D01381, Eucgr.B03572, Eucgr.L01852, Eucgr.D02146, Eucgr.H00789, Eucgr.D01128, Eucgr.G03201, Eucgr.I00070, Eucgr.B03679, Eucgr.D01324, Eucgr.K00734, Eucgr.H02010, Eucgr.J01306, Eucgr.C04020,
Eucgr.H04107, Eucgr.F03254, Eucgr.J02522, Eucgr.G01202, Eucgr.I01624, Eucgr.G02010, Eucgr.J01844, Eucgr.F02612, Eucgr.F02206, Eucgr.B03249, Eucgr.B02434, Eucgr.A00964, Eucgr.F00122, Eucgr.D01360, Eucgr.J00958, Eucgr.B03031, Eucgr.B00841, Eucgr.B00209, Eucgr.K02689, Eucgr.J02467, Eucgr.K00455, Eucgr.B03407, Eucgr.H00570, Eucgr.J01936, Eucgr.H00214,
Eucgr.A01374, Eucgr.B00490, Eucgr.A00969, Eucgr.K03004, Eucgr.K01783, Eucgr.E00356, Eucgr.K03018, Eucgr.L03538, Eucgr.E04338, Eucgr.C01901, Eucgr.J01128, Eucgr.G02347, Eucgr.B03402, Eucgr.D01301, Eucgr.L03645, Eucgr.B01291, Eucgr.K01224, Eucgr.H02074, Eucgr.J01848, Eucgr.I02018, Eucgr.B03179, Eucgr.A02451, Eucgr.I01547, Eucgr.B00351, Eucgr.H04687,
Eucgr.F02761, Eucgr.F04089, Eucgr.I02203, Eucgr.K00933, Eucgr.H02383, Eucgr.B00630, Eucgr.L02912, Eucgr.G02358, Eucgr.B03909, Eucgr.F03908, Eucgr.H04357, Eucgr.I00132, Eucgr.B02555, Eucgr.H00146, Eucgr.K01581, Eucgr.A00493, Eucgr.E03622, Eucgr.K02056, Eucgr.A00848, Eucgr.B01920, Eucgr.G02258, Eucgr.L03031, Eucgr.B03325, Eucgr.B03380, Eucgr.J01209,
Eucgr.J02511, Eucgr.E03305, Eucgr.H04595, Eucgr.G01447, Eucgr.L00156, Eucgr.C03293, Eucgr.J02445, Eucgr.D02181, Eucgr.L02437, Eucgr.F01091, Eucgr.C02777, Eucgr.H03075, Eucgr.H01405, Eucgr.K02315, Eucgr.A01542, Eucgr.H04746, Eucgr.J02615, Eucgr.K03320, Eucgr.F03089, Eucgr.C00110, Eucgr.G02870, Eucgr.G01835, Eucgr.C03104, Eucgr.D00619, Eucgr.B03265,
Eucgr.F02735, Eucgr.A02657, Eucgr.F04016, Eucgr.A00496, Eucgr.C00246, Eucgr.F03948, Eucgr.L02681, Eucgr.B02030, Eucgr.L02004, Eucgr.K00800, Eucgr.C00360, Eucgr.F04002, Eucgr.J00207, Eucgr.C02341, Eucgr.C00902, Eucgr.E02052, Eucgr.A01282, Eucgr.F01229, Eucgr.C02092, Eucgr.A00547, Eucgr.H04081, Eucgr.A00557, Eucgr.E04055, Eucgr.H02495, Eucgr.A01409,
Eucgr.D01129, Eucgr.G02917, Eucgr.B03586, Eucgr.I00452, Eucgr.H02486, Eucgr.H00962, Eucgr.I02186, Eucgr.H01148, Eucgr.F00636, Eucgr.C01208, Eucgr.B03012, Eucgr.D00818, Eucgr.K03447, Eucgr.B02383, Eucgr.G00773, Eucgr.I00536, Eucgr.B02271, Eucgr.K02829, Eucgr.B04011, Eucgr.A01456, Eucgr.E01176, Eucgr.H02608, Eucgr.C01530, Eucgr.L00261, Eucgr.F00306,
Eucgr.K02069, Eucgr.J01722, Eucgr.F02969, Eucgr.J03144, Eucgr.F03276, Eucgr.B01457, Eucgr.A00041, Eucgr.H02338, Eucgr.F04239, Eucgr.E02842, Eucgr.J01564, Eucgr.K02287, Eucgr.I02716, Eucgr.A01782, Eucgr.C02611, Eucgr.G00655, Eucgr.E01273, Eucgr.G02816, Eucgr.F02674, Eucgr.E01095, Eucgr.H03119, Eucgr.F03748, Eucgr.H05053, Eucgr.H03207, Eucgr.B01892,
Eucgr.C00006, Eucgr.E03339, Eucgr.B00999, Eucgr.H01729, Eucgr.H00746, Eucgr.B01115, Eucgr.C00189, Eucgr.D02660, Eucgr.B03642, Eucgr.B02221, Eucgr.B02267, Eucgr.E00090, Eucgr.F03960, Eucgr.L03660, Eucgr.C03712, Eucgr.B03292, Eucgr.H03182, Eucgr.A01212, Eucgr.I00521, Eucgr.K01430, Eucgr.J00671, Eucgr.D00977, Eucgr.J00449, Eucgr.H04380, Eucgr.J00558,
Eucgr.K03232, Eucgr.H01138, Eucgr.K02488, Eucgr.B01634, Eucgr.F03508, Eucgr.F03957, Eucgr.A00080, Eucgr.F02858, Eucgr.J02608, Eucgr.K01426, Eucgr.J00211, Eucgr.G02779, Eucgr.I01182, Eucgr.D01688, Eucgr.I02300, Eucgr.B01763, Eucgr.J01293, Eucgr.F00926, Eucgr.G02334, Eucgr.H03419, Eucgr.J01770, Eucgr.L02668, Eucgr.K02914, Eucgr.D01851, Eucgr.K03325,
Eucgr.I01289, Eucgr.J01182, Eucgr.G03222, Eucgr.C02340, Eucgr.C01675, Eucgr.B00510, Eucgr.B01130, Eucgr.A02743, Eucgr.H02880, Eucgr.D01850, Eucgr.I01262, Eucgr.J01909, Eucgr.D00103, Eucgr.H01015, Eucgr.B03043, Eucgr.G03388, Eucgr.D01277, Eucgr.L01513, Eucgr.H01084, Eucgr.D01326, Eucgr.H02452, Eucgr.B02565, Eucgr.E00741, Eucgr.E00455, Eucgr.L02047,
Eucgr.F03356, Eucgr.A00006, Eucgr.D00580, Eucgr.I01651, Eucgr.J00657, Eucgr.A00433, Eucgr.E00876, Eucgr.J02563, Eucgr.L02938, Eucgr.G03141, Eucgr.K02359, Eucgr.F02140, Eucgr.E00390, Eucgr.A01897, Eucgr.G02011, Eucgr.F03936, Eucgr.D02561, Eucgr.B03962, Eucgr.A01740, Eucgr.C03952, Eucgr.B03037, Eucgr.H04469, Eucgr.B02313, Eucgr.J00614, Eucgr.I01216,
Eucgr.L02104, Eucgr.C01181, Eucgr.L03266, Eucgr.H05110, Eucgr.C01418, Eucgr.C03003, Eucgr.J02353, Eucgr.D00605, Eucgr.E00637, Eucgr.H02832, Eucgr.F01612, Eucgr.D00320, Eucgr.I02193, Eucgr.F03051, Eucgr.F04303, Eucgr.A02695, Eucgr.H02788, Eucgr.I02358, Eucgr.E02431, Eucgr.K03592, Eucgr.C02179, Eucgr.J01015, Eucgr.C00790, Eucgr.K02701, Eucgr.E02848,
Eucgr.A01136, Eucgr.C01005, Eucgr.H04766, Eucgr.I01943, Eucgr.H00906, Eucgr.J01118, Eucgr.E04317, Eucgr.B02364, Eucgr.A02037, Eucgr.K03142, Eucgr.E00076, Eucgr.K00545, Eucgr.B03832, Eucgr.G01534, Eucgr.H03458, Eucgr.L00542, Eucgr.E01350, Eucgr.H01119, Eucgr.B03150, Eucgr.E00276, Eucgr.E02033, Eucgr.H02345, Eucgr.E02080, Eucgr.C02227, Eucgr.B02112,
Eucgr.K01742, Eucgr.L01763, Eucgr.J01079, Eucgr.B01359, Eucgr.D00842, Eucgr.I02004, Eucgr.G02982, Eucgr.L01424, Eucgr.B02403, Eucgr.B03745, Eucgr.J00488, Eucgr.F03336, Eucgr.F04115, Eucgr.G02732, Eucgr.I00418, Eucgr.E01003, Eucgr.F03735, Eucgr.H03520, Eucgr.L01008, Eucgr.H00722, Eucgr.B01086, Eucgr.H01431, Eucgr.K02336, Eucgr.E03908, Eucgr.H02306,
Eucgr.H02450, Eucgr.J02835, Eucgr.G02526, Eucgr.I00111, Eucgr.A01353, Eucgr.C04138, Eucgr.K03188, Eucgr.F00299, Eucgr.G00005, Eucgr.A00693, Eucgr.G00716, Eucgr.H02647, Eucgr.G01261, Eucgr.K03347, Eucgr.H01389, Eucgr.B03681, Eucgr.K01262, Eucgr.G01434, Eucgr.L03148, Eucgr.K03434, Eucgr.H03925, Eucgr.G02230, Eucgr.A02133, Eucgr.A02139, Eucgr.C02511,
Eucgr.I02492, Eucgr.F01185, Eucgr.K03414, Eucgr.K02997, Eucgr.B01569, Eucgr.A01455, Eucgr.F00693, Eucgr.E03795, Eucgr.C03431, Eucgr.L03570, Eucgr.K02444, Eucgr.D02582, Eucgr.I02206, Eucgr.I02091, Eucgr.B02467, Eucgr.E01726, Eucgr.D01771, Eucgr.H00479, Eucgr.C00151, Eucgr.B02455, Eucgr.G02109, Eucgr.E00333, Eucgr.B03138, Eucgr.B03258, Eucgr.H03016,
Eucgr.B02996, Eucgr.I01129, Eucgr.G02918, Eucgr.F02136, Eucgr.K02944, Eucgr.K01363, Eucgr.K01051, Eucgr.H01514, Eucgr.B03018, Eucgr.D02382, Eucgr.G03234, Eucgr.D02565, Eucgr.B01010, Eucgr.G03129, Eucgr.E00630, Eucgr.K03148, Eucgr.L00001, Eucgr.J01244, Eucgr.E00010, Eucgr.H04473, Eucgr.F03163, Eucgr.J00475, Eucgr.I02362, Eucgr.E00122, Eucgr.E03618,
Eucgr.E01062, Eucgr.C03753, Eucgr.F02608, Eucgr.I01015, Eucgr.A00855, Eucgr.G02643, Eucgr.H02976, Eucgr.H03019, Eucgr.G02366, Eucgr.F02803, Eucgr.E03314, Eucgr.B03161, Eucgr.J01041, Eucgr.H00884, Eucgr.G01884, Eucgr.K01639, Eucgr.D00655, Eucgr.H02516, Eucgr.C00552, Eucgr.E04076, Eucgr.E00532, Eucgr.J02610, Eucgr.C03070, Eucgr.J00094, Eucgr.I02764,
Eucgr.F02925, Eucgr.H04597, Eucgr.H03886, Eucgr.B00838, Eucgr.F01547, Eucgr.E01923, Eucgr.H00466, Eucgr.G02941, Eucgr.A01735, Eucgr.I00569, Eucgr.K03340, Eucgr.J01278, Eucgr.B02867, Eucgr.L01754, Eucgr.B03641, Eucgr.K01290, Eucgr.G02410, Eucgr.F01800, Eucgr.B03219, Eucgr.A01079, Eucgr.J01173, Eucgr.I01708, Eucgr.F02251, Eucgr.K00525, Eucgr.K01360,
Eucgr.J03058, Eucgr.F03039, Eucgr.L03067, Eucgr.E04362, Eucgr.A02294, Eucgr.A02718, Eucgr.K03311, Eucgr.C03842, Eucgr.D00300, Eucgr.B00201, Eucgr.C00106, Eucgr.H04851, Eucgr.L02099, Eucgr.E03923, Eucgr.D02109, Eucgr.H01035, Eucgr.C01660, Eucgr.I01745, Eucgr.H03324, Eucgr.C00842, Eucgr.F02882, Eucgr.E01243, Eucgr.K02926, Eucgr.H04722, Eucgr.H02635,
Eucgr.C01522, Eucgr.I00424, Eucgr.I02041, Eucgr.C04220, Eucgr.H00073, Eucgr.E03431, Eucgr.G00095, Eucgr.F02148, Eucgr.E02069, Eucgr.F03851, Eucgr.F01978, Eucgr.F03258, Eucgr.J01665, Eucgr.L02613, Eucgr.K00301, Eucgr.J00533, Eucgr.A02943, Eucgr.B03520, Eucgr.E00923, Eucgr.G01805, Eucgr.B00830, Eucgr.D01216, Eucgr.G02094, Eucgr.C00064, Eucgr.E04336,
Eucgr.A01943, Eucgr.A02753, Eucgr.C01156, Eucgr.A01154, Eucgr.C03121, Eucgr.F01992, Eucgr.D01694, Eucgr.E03304, Eucgr.I01525, Eucgr.G02683, Eucgr.L00048, Eucgr.D01792, Eucgr.J01867, Eucgr.A01480, Eucgr.F00712, Eucgr.F02295, Eucgr.H00534, Eucgr.C02525, Eucgr.A01726, Eucgr.B02936, Eucgr.J01568, Eucgr.G00454, Eucgr.E01704, Eucgr.G01976, Eucgr.G02521,
Eucgr.E02066, Eucgr.A02843, Eucgr.H03796, Eucgr.B03084, Eucgr.J00248, Eucgr.H00824, Eucgr.H00536, Eucgr.J01864, Eucgr.K00066, Eucgr.H02514, Eucgr.H02387, Eucgr.L03390, Eucgr.B03508, Eucgr.J02250, Eucgr.F02525, Eucgr.A00084, Eucgr.C00771, Eucgr.I00379, Eucgr.G00853, Eucgr.H00993, Eucgr.K01830, Eucgr.B00242, Eucgr.A01771, Eucgr.D00815, Eucgr.F02310,
Eucgr.B03375, Eucgr.G00889, Eucgr.A02320, Eucgr.D02378, Eucgr.C00613, Eucgr.H00887, Eucgr.K02783, Eucgr.A02859, Eucgr.B00248, Eucgr.A02955, Eucgr.H02917, Eucgr.H00774, Eucgr.H02400, Eucgr.F02045, Eucgr.G02112, Eucgr.F01479, Eucgr.I02025, Eucgr.K00180, Eucgr.F02181, Eucgr.F01391, Eucgr.G02332, Eucgr.I02514, Eucgr.K01259, Eucgr.C00814, Eucgr.A01530,
Eucgr.C00841, Eucgr.D01857, Eucgr.I00501, Eucgr.I00605, Eucgr.I02344, Eucgr.I01161, Eucgr.L02629, Eucgr.C01191, Eucgr.B01406, Eucgr.C02172, Eucgr.L02646, Eucgr.B01946, Eucgr.G02893, Eucgr.H02939, Eucgr.F01731, Eucgr.F01578, Eucgr.H01598, Eucgr.J01067, Eucgr.A01654, Eucgr.H01281, Eucgr.K03182, Eucgr.F00148, Eucgr.L03443, Eucgr.E03437, Eucgr.I01020,
Eucgr.A00431, Eucgr.H04080, Eucgr.H04146, Eucgr.F02382, Eucgr.C03659, Eucgr.J00717, Eucgr.H04724, Eucgr.H00739, Eucgr.J02249, Eucgr.K02734, Eucgr.B03678, Eucgr.F03360, Eucgr.E01206, Eucgr.H00832, Eucgr.L00392, Eucgr.J01030, Eucgr.F01974, Eucgr.I00350, Eucgr.H03538, Eucgr.C04009, Eucgr.G00347, Eucgr.I02740, Eucgr.G00130, Eucgr.I02741, Eucgr.C02177,
Eucgr.C01121, Eucgr.E04011, Eucgr.H00957, Eucgr.C04109, Eucgr.F03531, Eucgr.H02049, Eucgr.I00326, Eucgr.B00027, Eucgr.A01214, Eucgr.E00494, Eucgr.K01860, Eucgr.K01267, Eucgr.L03300, Eucgr.B02925, Eucgr.K03298, Eucgr.L03057, Eucgr.A02184, Eucgr.B00878, Eucgr.A01285, Eucgr.H02881, Eucgr.C02307, Eucgr.G03282, Eucgr.K01604, Eucgr.H03764, Eucgr.D00622,
Eucgr.B02628, Eucgr.K00166, Eucgr.K03096, Eucgr.B03748, Eucgr.C00512, Eucgr.L01641, Eucgr.G03401, Eucgr.J00004, Eucgr.E01593, Eucgr.K01049, Eucgr.H01304, Eucgr.L03585, Eucgr.K02608, Eucgr.H01436, Eucgr.D02444, Eucgr.J03100, Eucgr.I00553, Eucgr.K03520, Eucgr.H03660, Eucgr.K03379, Eucgr.G00313, Eucgr.J00523, Eucgr.A02306, Eucgr.B02259, Eucgr.D00632,
Eucgr.J02649, Eucgr.E04016, Eucgr.A01709, Eucgr.K03135, Eucgr.A00494, Eucgr.A02220, Eucgr.L03158, Eucgr.I02402, Eucgr.F04281, Eucgr.K00822, Eucgr.J02173, Eucgr.I02360, Eucgr.E02430, Eucgr.B03822, Eucgr.K03526, Eucgr.D02247, Eucgr.F03944, Eucgr.D01844, Eucgr.K00818, Eucgr.K02838, Eucgr.H03150, Eucgr.J01185, Eucgr.C01723, Eucgr.E01101, Eucgr.B02762,
Eucgr.E01716, Eucgr.H00106, Eucgr.C04400, Eucgr.C02831, Eucgr.C01054, Eucgr.B03807, Eucgr.B01432, Eucgr.J01378, Eucgr.A02358, Eucgr.K02293, Eucgr.B01001, Eucgr.L02858, Eucgr.I01575, Eucgr.L01207, Eucgr.H03312, Eucgr.I00436, Eucgr.I02167, Eucgr.F02353, Eucgr.F02084, Eucgr.I01914, Eucgr.I01105, Eucgr.E01328, Eucgr.J00836, Eucgr.B03711, Eucgr.F02016,
Eucgr.H00846, Eucgr.C01144, Eucgr.F03004, Eucgr.D01308, Eucgr.E01007, Eucgr.F02362, Eucgr.C04188, Eucgr.J02781, Eucgr.G00548, Eucgr.B02125, Eucgr.D02509, Eucgr.B03285, Eucgr.A01584, Eucgr.D01670, Eucgr.F01362, Eucgr.F04405, Eucgr.A02345, Eucgr.E02673, Eucgr.A01531, Eucgr.E00859, Eucgr.F01675, Eucgr.G00337, Eucgr.J00631, Eucgr.L00544, Eucgr.G02475,
Eucgr.F03646, Eucgr.A02543, Eucgr.C00599, Eucgr.I01201, Eucgr.H01258, Eucgr.J01409, Eucgr.E00603, Eucgr.G01803, Eucgr.C04269, Eucgr.J00429, Eucgr.H03287, Eucgr.F00383, Eucgr.A01956, Eucgr.J02590, Eucgr.B00512, Eucgr.A01108, Eucgr.E03092, Eucgr.G00854, Eucgr.J02331, Eucgr.F03040, Eucgr.H02633, Eucgr.A02018, Eucgr.K02126, Eucgr.E01348, Eucgr.C00596,
Eucgr.L02334, Eucgr.H00965, Eucgr.D00965, Eucgr.I01428, Eucgr.J00809, Eucgr.H00885, Eucgr.L01795, Eucgr.D00356, Eucgr.H02641, Eucgr.E01106, Eucgr.J02389, Eucgr.A02874, Eucgr.E00399, Eucgr.D02512, Eucgr.D02528, Eucgr.B01357, Eucgr.E00246, Eucgr.D01973, Eucgr.J01579, Eucgr.F03436, Eucgr.L00263, Eucgr.K03013, Eucgr.A02773, Eucgr.J00733, Eucgr.H00038,
Eucgr.F02335, Eucgr.G00895, Eucgr.I01563, Eucgr.A01437, Eucgr.H02474, Eucgr.E00832, Eucgr.H04505, Eucgr.B00423, Eucgr.L03401, Eucgr.A01944, Eucgr.C01536, Eucgr.F03772, Eucgr.F04057, Eucgr.F04030, Eucgr.H03169, Eucgr.E03276, Eucgr.B03986, Eucgr.K01492, Eucgr.J01610, Eucgr.H01463, Eucgr.J00315, Eucgr.D01940, Eucgr.A00237, Eucgr.B03911, Eucgr.C02681,
Eucgr.F02311, Eucgr.H02035, Eucgr.H05146, Eucgr.B00432, Eucgr.H00488, Eucgr.B00624, Eucgr.K01237, Eucgr.B01442, Eucgr.L02859, Eucgr.B03818, Eucgr.A01293, Eucgr.A01348, Eucgr.C01368, Eucgr.I02181, Eucgr.F01193, Eucgr.G01292, Eucgr.I00160, Eucgr.B01082, Eucgr.J00502, Eucgr.K02884, Eucgr.B00214, Eucgr.E00833, Eucgr.B00356, Eucgr.L03012, Eucgr.H00777,
Eucgr.E02925, Eucgr.C04268, Eucgr.H03809, Eucgr.D00243, Eucgr.A02767, Eucgr.F02060, Eucgr.A02703, Eucgr.I01934, Eucgr.D02442, Eucgr.L02138, Eucgr.I01672, Eucgr.B03453, Eucgr.E01180, Eucgr.I00023, Eucgr.J02815, Eucgr.E03426, Eucgr.H04945, Eucgr.H01417, Eucgr.E00882, Eucgr.C03195, Eucgr.K00726, Eucgr.G03125, Eucgr.K01541, Eucgr.D01662, Eucgr.F03126,
Eucgr.I02194, Eucgr.F02266, Eucgr.J00070, Eucgr.D02276, Eucgr.J02137, Eucgr.B02027, Eucgr.I00974, Eucgr.E00638, Eucgr.C02393, Eucgr.J01026, Eucgr.F04214, Eucgr.E01487, Eucgr.H00374, Eucgr.K03439, Eucgr.J01723, Eucgr.H04031, Eucgr.F03791, Eucgr.E03068, Eucgr.F03542, Eucgr.A00240, Eucgr.J01912, Eucgr.J00281, Eucgr.G03278, Eucgr.F01559, Eucgr.B01571,
Eucgr.J00304, Eucgr.G01861, Eucgr.E00268, Eucgr.E00049, Eucgr.K02868, Eucgr.H04224, Eucgr.B03574, Eucgr.H04041, Eucgr.B02548, Eucgr.H02358, Eucgr.J01726, Eucgr.C01745, Eucgr.C03901, Eucgr.H03273, Eucgr.L01540, Eucgr.B03184, Eucgr.A02314, Eucgr.K00288, Eucgr.K02211, Eucgr.A02663, Eucgr.C00909, Eucgr.G02798, Eucgr.I01546, Eucgr.K00072, Eucgr.K00788,
Eucgr.G03073, Eucgr.I00787, Eucgr.K01320, Eucgr.A00602, Eucgr.E04015, Eucgr.H00396, Eucgr.I00635, Eucgr.A01525, Eucgr.H04482, Eucgr.E00694, Eucgr.C01400, Eucgr.K01960, Eucgr.K02020, Eucgr.B01148, Eucgr.G01379, Eucgr.B00957, Eucgr.F03194, Eucgr.I01885, Eucgr.B01093, Eucgr.L00910, Eucgr.D01713, Eucgr.G03321, Eucgr.G01784, Eucgr.I00050, Eucgr.B02991,
Eucgr.L03596, Eucgr.C00244, Eucgr.H00907, Eucgr.B03078, Eucgr.G03182, Eucgr.I00162, Eucgr.J00124, Eucgr.A00241, Eucgr.E00008, Eucgr.C03437, Eucgr.H04989, Eucgr.I00302, Eucgr.A00721, Eucgr.J02239, Eucgr.F03516, Eucgr.H04207, Eucgr.J00577, Eucgr.E03930, Eucgr.I00761, Eucgr.D01169, Eucgr.F01727, Eucgr.C02339, Eucgr.F00967, Eucgr.C01076, Eucgr.G00093,
Eucgr.E04227, Eucgr.J02464, Eucgr.J02583, Eucgr.B01668, Eucgr.I02695, Eucgr.I01650, Eucgr.C04383, Eucgr.H04911, Eucgr.K03172, Eucgr.B03587, Eucgr.G02260, Eucgr.D02326, Eucgr.K02438, Eucgr.G02725, Eucgr.K02223, Eucgr.J00964, Eucgr.G01098, Eucgr.I01891, Eucgr.J02757, Eucgr.L03323, Eucgr.A02654, Eucgr.H02870, Eucgr.L01961, Eucgr.I02097, Eucgr.F02719,
Eucgr.F02130, Eucgr.F03327, Eucgr.H03028, Eucgr.C01879, Eucgr.K00799, Eucgr.F02110, Eucgr.I00179, Eucgr.E00226, Eucgr.H04110, Eucgr.A02371, Eucgr.F03659, Eucgr.A01343, Eucgr.K02618, Eucgr.K01046, Eucgr.L02703, Eucgr.J03015, Eucgr.F03308, Eucgr.G02615, Eucgr.G00123, Eucgr.F02804, Eucgr.E01246, Eucgr.F02242, Eucgr.E03123, Eucgr.K02880, Eucgr.D00843,
Eucgr.B00412, Eucgr.F04163, Eucgr.K00315, Eucgr.L00633, Eucgr.F00984, Eucgr.H01605, Eucgr.F01637, Eucgr.A02499, Eucgr.F04012, Eucgr.F00150, Eucgr.H01121, Eucgr.K02081, Eucgr.E03468, Eucgr.G02156, Eucgr.J02626, Eucgr.L02935, Eucgr.H01451, Eucgr.J01854, Eucgr.A00820, Eucgr.A02749, Eucgr.B02572, Eucgr.G02378, Eucgr.G00883, Eucgr.B03126, Eucgr.I00158,
Eucgr.I01648, Eucgr.L00009, Eucgr.F03801, Eucgr.C00068, Eucgr.E01100, Eucgr.B01748, Eucgr.G00993, Eucgr.G02343, Eucgr.C02605, Eucgr.E01341, Eucgr.L03139, Eucgr.A00520, Eucgr.L02986, Eucgr.B00097, Eucgr.K01164, Eucgr.I00349, Eucgr.D01675, Eucgr.B00596, Eucgr.A02519, Eucgr.G02808, Eucgr.K02575, Eucgr.C02790, Eucgr.E01271, Eucgr.K00758, Eucgr.D01681,
Eucgr.H01971, Eucgr.D02386, Eucgr.H02006, Eucgr.A02699, Eucgr.E00397, Eucgr.C01569, Eucgr.C01058, Eucgr.G02623, Eucgr.I02389, Eucgr.C02875, Eucgr.C02263, Eucgr.I02730, Eucgr.H04780, Eucgr.L01292, Eucgr.C01234, Eucgr.L01842, Eucgr.K01503, Eucgr.A02383, Eucgr.B03639, Eucgr.D00813, Eucgr.I01615, Eucgr.A01886, Eucgr.B02433, Eucgr.F01050, Eucgr.A00874,
Eucgr.E01652, Eucgr.J03178, Eucgr.D02286, Eucgr.F00023, Eucgr.I02231, Eucgr.D01013, Eucgr.E01777, Eucgr.A01560, Eucgr.H02499, Eucgr.H03080, Eucgr.H01076, Eucgr.K02975, Eucgr.K01332, Eucgr.H01017, Eucgr.H00474, Eucgr.G03177, Eucgr.E00372, Eucgr.B02803, Eucgr.L01065, Eucgr.E04175, Eucgr.H03279, Eucgr.H04858, Eucgr.E02053, Eucgr.L01064, Eucgr.K02313,
Eucgr.L01180, Eucgr.E03621, Eucgr.F03238, Eucgr.K03493, Eucgr.J01649, Eucgr.L02369, Eucgr.E02261, Eucgr.H00427, Eucgr.A01471, Eucgr.L00411, Eucgr.L03542, Eucgr.C02679, Eucgr.G02447, Eucgr.A00398, Eucgr.C00281, Eucgr.H03349, Eucgr.H02267, Eucgr.D01516, Eucgr.I00594, Eucgr.G00532, Eucgr.F03704, Eucgr.C02724, Eucgr.H04073, Eucgr.I01611, Eucgr.G00410,
Eucgr.G02761, Eucgr.B02410, Eucgr.H02385, Eucgr.A00544, Eucgr.F03061, Eucgr.F04414, Eucgr.H01542, Eucgr.A01822, Eucgr.L02826, Eucgr.G02774, Eucgr.L00998, Eucgr.K02530, Eucgr.C03456, Eucgr.B00805, Eucgr.I00447, Eucgr.A00192, Eucgr.H04351, Eucgr.J00346, Eucgr.A02614, Eucgr.F04463, Eucgr.C00759, Eucgr.J00934, Eucgr.C02990, Eucgr.F00352, Eucgr.C00484,
Eucgr.E00849, Eucgr.G02730, Eucgr.J00222, Eucgr.H00600, Eucgr.J01946, Eucgr.A00211, Eucgr.A01568, Eucgr.J03067, Eucgr.F00339, Eucgr.A02337, Eucgr.F01660, Eucgr.E01933, Eucgr.H02737, Eucgr.F01502, Eucgr.C00069, Eucgr.H02744, Eucgr.F02167, Eucgr.F01625, Eucgr.I01402, Eucgr.I01277, Eucgr.F01171, Eucgr.D02056, Eucgr.J02702, Eucgr.J00454, Eucgr.G00373,
Eucgr.D02628, Eucgr.G01769, Eucgr.E00646, Eucgr.F00083, Eucgr.E00250, Eucgr.H00814, Eucgr.I00932, Eucgr.H01186, Eucgr.C02506, Eucgr.A00794, Eucgr.J00386, Eucgr.C00161, Eucgr.B02350, Eucgr.A01518, Eucgr.D02104, Eucgr.K00326, Eucgr.C02653, Eucgr.E00427, Eucgr.D01371, Eucgr.H00754, Eucgr.C02901, Eucgr.I02058, Eucgr.K02489, Eucgr.C00904, Eucgr.K03332,
Eucgr.G02713, Eucgr.I00199, Eucgr.I01793, Eucgr.E03106, Eucgr.B03486, Eucgr.H04050, Eucgr.H04360, Eucgr.H02089, Eucgr.J01252, Eucgr.H03883, Eucgr.B01375, Eucgr.F04431, Eucgr.F01611, Eucgr.C00488, Eucgr.J00387, Eucgr.D01302, Eucgr.C00748, Eucgr.I01770, Eucgr.F02271, Eucgr.L02678, Eucgr.J02391, Eucgr.H02503, Eucgr.B03357, Eucgr.H05054, Eucgr.G03042,
Eucgr.H02436, Eucgr.L00398, Eucgr.J01324, Eucgr.H00212, Eucgr.C02149, Eucgr.G02502, Eucgr.A01104, Eucgr.A02677, Eucgr.K00881, Eucgr.H04509, Eucgr.K01952, Eucgr.H00686, Eucgr.A01918, Eucgr.K01516, Eucgr.C02600, Eucgr.H03173, Eucgr.J01828, Eucgr.B03255, Eucgr.G01688, Eucgr.C03880, Eucgr.K01204, Eucgr.B03685, Eucgr.G01512, Eucgr.B00029, Eucgr.H02543,
Eucgr.H00809, Eucgr.B03578, Eucgr.G03227, Eucgr.H05148, Eucgr.D01226, Eucgr.D02320, Eucgr.G00268, Eucgr.B00712, Eucgr.E02802, Eucgr.B00520, Eucgr.C02680, Eucgr.F02044, Eucgr.G02465, Eucgr.H04445, Eucgr.A01105, Eucgr.G01938, Eucgr.H02826, Eucgr.L03231, Eucgr.F01662, Eucgr.E00198, Eucgr.L00008, Eucgr.J01223, Eucgr.E04018, Eucgr.A00231, Eucgr.A01555,
Eucgr.A01004, Eucgr.J01914, Eucgr.C00851, Eucgr.D01359, Eucgr.G00316, Eucgr.K01547, Eucgr.A02949, Eucgr.A00971, Eucgr.L02949, Eucgr.F03628, Eucgr.G01489, Eucgr.E00526, Eucgr.F00754, Eucgr.B00835, Eucgr.D02067, Eucgr.E03087, Eucgr.C00113, Eucgr.H04431, Eucgr.J00134, Eucgr.L02005, Eucgr.E03761, Eucgr.K00255, Eucgr.F03086, Eucgr.G02969, Eucgr.K00006,
Eucgr.J03168, Eucgr.H00041, Eucgr.F02298, Eucgr.G01834, Eucgr.C00140, Eucgr.J01638, Eucgr.I01178, Eucgr.G03266, Eucgr.F03257, Eucgr.E01174, Eucgr.L01473, Eucgr.H03229, Eucgr.I02311, Eucgr.L02621, Eucgr.C04060, Eucgr.L02336, Eucgr.G02607, Eucgr.B00171, Eucgr.H01357, Eucgr.C02320, Eucgr.B03496, Eucgr.E01335, Eucgr.K02175, Eucgr.K02299, Eucgr.F03979,
Eucgr.I01731, Eucgr.L01356, Eucgr.E02382, Eucgr.B00665, Eucgr.D01664, Eucgr.J00742, Eucgr.C01271, Eucgr.G00656, Eucgr.B02362, Eucgr.E02952, Eucgr.E04058, Eucgr.G00612, Eucgr.F04428, Eucgr.D01692, Eucgr.A02839, Eucgr.C02098, Eucgr.B03977, Eucgr.B03761, Eucgr.J00169, Eucgr.H01264, Eucgr.J00414, Eucgr.E03789, Eucgr.H03640, Eucgr.H01420, Eucgr.G02872,
Eucgr.J02591, Eucgr.D00729, Eucgr.J02611, Eucgr.B03934, Eucgr.F03698, Eucgr.A01344, Eucgr.F02057, Eucgr.K00096, Eucgr.G02139, Eucgr.D00282, Eucgr.G03403, Eucgr.H02218, Eucgr.A00664, Eucgr.F00749, Eucgr.I01162, Eucgr.D02588, Eucgr.B03705, Eucgr.G01129, Eucgr.K02537, Eucgr.F00658, Eucgr.B01100, Eucgr.C04084, Eucgr.F01441, Eucgr.K00947, Eucgr.D02658,
Eucgr.B01105, Eucgr.J02944, Eucgr.H03738, Eucgr.D01807, Eucgr.H04733, Eucgr.B03323, Eucgr.J02276, Eucgr.I00604, Eucgr.B00147, Eucgr.F02109, Eucgr.G00352, Eucgr.F03302, Eucgr.B00877, Eucgr.L02111, Eucgr.I02591, Eucgr.H02913, Eucgr.F02199, Eucgr.H01352, Eucgr.J02409, Eucgr.F02792, Eucgr.H04647, Eucgr.K00427, Eucgr.H04941, Eucgr.G01271, Eucgr.D00344,
Eucgr.B01324, Eucgr.I01338, Eucgr.B01666, Eucgr.A01834, Eucgr.K03563, Eucgr.L01293, Eucgr.A00951, Eucgr.E03516, Eucgr.J00715, Eucgr.C02836, Eucgr.H02449, Eucgr.L00233, Eucgr.I01765, Eucgr.H00341, Eucgr.L03045, Eucgr.F01640, Eucgr.D00406, Eucgr.B01913, Eucgr.L02314, Eucgr.D00398, Eucgr.H01260, Eucgr.K00942, Eucgr.B00493, Eucgr.J03011, Eucgr.K00395,
Eucgr.I02384, Eucgr.I02776, Eucgr.E02360, Eucgr.I01065, Eucgr.E00656, Eucgr.B01515, Eucgr.D01222, Eucgr.F03494, Eucgr.K03444, Eucgr.C03291, Eucgr.C02296, Eucgr.G00798, Eucgr.C01214, Eucgr.F03487, Eucgr.F03988, Eucgr.F00737, Eucgr.A00882, Eucgr.H00622, Eucgr.E02909, Eucgr.I02282, Eucgr.E01894, Eucgr.D01803, Eucgr.B01959, Eucgr.J00164, Eucgr.E01346,
Eucgr.K00047, Eucgr.D01630, Eucgr.B04013, Eucgr.F03381, Eucgr.F02875, Eucgr.F03496, Eucgr.B03606, Eucgr.F02357, Eucgr.A01527, Eucgr.I01198, Eucgr.H02504, Eucgr.F00830, Eucgr.H00875, Eucgr.H02268, Eucgr.J03028, Eucgr.L02782, Eucgr.I02205, Eucgr.J00877, Eucgr.K02006, Eucgr.E01790, Eucgr.K03317, Eucgr.D01046, Eucgr.H00343, Eucgr.G00279, Eucgr.B02893,
Eucgr.C01308, Eucgr.K01312, Eucgr.F03797, Eucgr.B02771, Eucgr.J00282, Eucgr.J00814, Eucgr.L01462, Eucgr.I02657, Eucgr.F02299, Eucgr.L00055, Eucgr.I00476, Eucgr.D00956, Eucgr.H01100, Eucgr.C00763, Eucgr.K02986, Eucgr.C03989, Eucgr.D00347, Eucgr.G03408, Eucgr.H04082, Eucgr.K02030, Eucgr.K03408, Eucgr.A01653, Eucgr.F03980, Eucgr.B01986, Eucgr.F02239,
Eucgr.C00903, Eucgr.L01573, Eucgr.J03032, Eucgr.J01181, Eucgr.A01088, Eucgr.I02094, Eucgr.G00890, Eucgr.J02335, Eucgr.H00770, Eucgr.E03153, Eucgr.B00382, Eucgr.E00396, Eucgr.K03543, Eucgr.C03422, Eucgr.J02184, Eucgr.E00616, Eucgr.H05132, Eucgr.K00558, Eucgr.F02743, Eucgr.F03451, Eucgr.G01464, Eucgr.E02483, Eucgr.H03220, Eucgr.A00908, Eucgr.G00084,
Eucgr.J02230, Eucgr.H00620, Eucgr.E00401, Eucgr.H00136, Eucgr.G01663, Eucgr.G02312, Eucgr.H02923, Eucgr.F02274, Eucgr.I00029, Eucgr.C02755, Eucgr.L00470, Eucgr.H05076, Eucgr.A01652, Eucgr.I01712, Eucgr.C02889, Eucgr.D00053, Eucgr.D00875, Eucgr.I00068, Eucgr.F02498, Eucgr.H00491, Eucgr.I01908, Eucgr.C04135, Eucgr.K01849, Eucgr.C02812, Eucgr.A00633,
Eucgr.L00003, Eucgr.F01005, Eucgr.E00214, Eucgr.A01441, Eucgr.C02205, Eucgr.L03465, Eucgr.G00845, Eucgr.E03347, Eucgr.F03175, Eucgr.I01381, Eucgr.C00204, Eucgr.F00901, Eucgr.F00991, Eucgr.K02149, Eucgr.D02224, Eucgr.J00908, Eucgr.K02603, Eucgr.H01562, Eucgr.F00815, Eucgr.H04216, Eucgr.C02139, Eucgr.H02929, Eucgr.J02221, Eucgr.C03618, Eucgr.F03749,
Eucgr.L00031, Eucgr.K02032, Eucgr.J00046, Eucgr.B00711, Eucgr.B01665, Eucgr.A00387, Eucgr.C03920, Eucgr.J02624, Eucgr.H01519, Eucgr.I01653, Eucgr.C00952, Eucgr.B03881, Eucgr.F00147, Eucgr.G00990, Eucgr.F04375, Eucgr.K01367, Eucgr.A00626, Eucgr.F01363, Eucgr.G01435, Eucgr.E02205, Eucgr.B01356, Eucgr.A01195, Eucgr.I01080, Eucgr.E01736, Eucgr.L00716,
Eucgr.L02857, Eucgr.J02791, Eucgr.F02946, Eucgr.H03140, Eucgr.A01649, Eucgr.J01755, Eucgr.H04074, Eucgr.C03078, Eucgr.A00491, Eucgr.B00139, Eucgr.K01979, Eucgr.H00657, Eucgr.K02973, Eucgr.F00404, Eucgr.F03532, Eucgr.D02129, Eucgr.D02379, Eucgr.E00786, Eucgr.K01009, Eucgr.L01879, Eucgr.K02061, Eucgr.B03771, Eucgr.E01733, Eucgr.E04323, Eucgr.H02454,
Eucgr.G02621, Eucgr.A01768, Eucgr.I00232, Eucgr.D00013, Eucgr.B01227, Eucgr.F04075, Eucgr.C00551, Eucgr.K01214, Eucgr.E02467, Eucgr.C01524, Eucgr.I01752, Eucgr.D02215, Eucgr.G01122, Eucgr.L02392, Eucgr.E02613, Eucgr.A02088, Eucgr.D00923, Eucgr.H04888, Eucgr.E02321, Eucgr.F03753, Eucgr.B02151, Eucgr.F03181, Eucgr.L00736, Eucgr.E04334, Eucgr.I01461,
Eucgr.L01367, Eucgr.B00797, Eucgr.J02656, Eucgr.G00053, Eucgr.K02707, Eucgr.F03843, Eucgr.C00480, Eucgr.H00805, Eucgr.E00858, Eucgr.J00158, Eucgr.C02735, Eucgr.K03425, Eucgr.B02607, Eucgr.K00141, Eucgr.F02682, Eucgr.B03095, Eucgr.H04359, Eucgr.A02667, Eucgr.K01488, Eucgr.I01968, Eucgr.C01686, Eucgr.K02738, Eucgr.B00367, Eucgr.A00656, Eucgr.L02948,
Eucgr.D00431, Eucgr.J02606, Eucgr.G03264, Eucgr.D01414, Eucgr.K00307, Eucgr.I01295, Eucgr.I01742, Eucgr.J01063, Eucgr.K02988, Eucgr.E01902, Eucgr.A00215, Eucgr.G02505, Eucgr.C03474, Eucgr.E02114, Eucgr.H04568, Eucgr.K00452, Eucgr.J00932, Eucgr.J02060, Eucgr.B03935, Eucgr.A02374, Eucgr.H02648, Eucgr.D01685, Eucgr.E01904, Eucgr.F00252, Eucgr.L01331,
Eucgr.K02191, Eucgr.H05051, Eucgr.E01609, Eucgr.F02730, Eucgr.K03454, Eucgr.J00822, Eucgr.I00544, Eucgr.L01855, Eucgr.C00780, Eucgr.B01318, Eucgr.J00216, Eucgr.J00993, Eucgr.G00769, Eucgr.L00994, Eucgr.J00862, Eucgr.H03372, Eucgr.C02733, Eucgr.A01566, Eucgr.H04446, Eucgr.F02734, Eucgr.G00674, Eucgr.A02168, Eucgr.C03328, Eucgr.A02969, Eucgr.J01905,
Eucgr.K01316, Eucgr.E02217, Eucgr.A00110, Eucgr.C01690, Eucgr.G02113, Eucgr.K01689, Eucgr.K01029, Eucgr.J02268, Eucgr.D01738, Eucgr.A01867, Eucgr.H00954, Eucgr.A02933, Eucgr.B02747, Eucgr.C04030, Eucgr.A02116, Eucgr.K01688, Eucgr.G01615, Eucgr.F04083, Eucgr.K02028, Eucgr.B00675, Eucgr.F04230, Eucgr.K02664, Eucgr.F02635, Eucgr.H01125, Eucgr.J00358,
Eucgr.H01195, Eucgr.H04779, Eucgr.B03261, Eucgr.D00420, Eucgr.G00722, Eucgr.B04035, Eucgr.B02870, Eucgr.E01242, Eucgr.I02246, Eucgr.J00769, Eucgr.E03613, Eucgr.I01670, Eucgr.G01692, Eucgr.H04840, Eucgr.F03392, Eucgr.J01311, Eucgr.A02602, Eucgr.C02510, Eucgr.H03936, Eucgr.B01423, Eucgr.H01162, Eucgr.D01039, Eucgr.K02465, Eucgr.G02186, Eucgr.F00902

Regulon: Eucgr.K02809 targets
